MapMan bin: Cytoskeleton organisation > microtubular network > microtubule dynamics > microtubule-stabilizing factor (WDL)
Species: Anthoceros agrestis
Database: MapMan bin assignment (PLAZA 5.0)
Identifier: 20.1.5.2
Parent bin: Cytoskeleton organisation > microtubular network > microtubule dynamics

Genes assigned to this bin (1):
- AagrBONN_evm.TU.Sc2ySwM_117.3832
